N(7)-methylguanine-tRNA biosynthesis in Polaribacter gangjinensis

Class: tRNA modification. Proteins placed by automatic annotation (unreviewed entries).

Member: tRNA (guanine(46)-N(7))-methyltransferase (EC 2.1.1.33). Genes: trmB (BTO13_09125, A0A2S7WCN2)
  guanosine(46) in tRNA + S-adenosyl-L-methionine = N(7)-methylguanosine(46) in tRNA + S-adenosyl-L-homocysteine [RHEA:42708]
